Organism: Gemmatimonas aurantiaca T-27. Proteins placed by automatic annotation (unreviewed entries).

Sub-pathway: L-homocysteine from S-adenosyl-L-homocysteine
Step 1 of 1: adenosylhomocysteinase (EC 3.13.2.1). Genes: ahcY (GAU_3852, C1AEG7)
  S-adenosyl-L-homocysteine + H2O = L-homocysteine + adenosine [RHEA:21708]

Pathway: L-homocysteine biosynthesis (amino-acid biosynthesis) in Gemmatimonas aurantiaca T-27.
